RFX7
Organism: Homo sapiens
Evidence: text mining, prediction, high-throughput screens or automatic expansion of pathway diagrams; not curated as such by hand
Identifier: Q2KHR2
Protein name: DNA-binding protein RFX7

Text-mined or predicted regulation:
- Transcription factors without a cited paper, each regulates transcription of RFX7: CEBPA, E2F1, ETS1, FOXA1, FOXP1, HNF4A, MITF, SPI1, STAT1, TFAP2C, TP53 [PAZAR, DoRothEA confidence D]; CTCF [ENCODE-proximal, PAZAR, DoRothEA confidence D]